Organism: Acer truncatum
Source: MapMan bin assignment (PLAZA 5.0)

Scaffold component (2):
Atru.chr11.1816, Atru.chr11.1814

Substrate adaptor activities (27):
Atru.chr8.1600, Atru.chr5.1354, Atru.chr13.1594, Atru.chr9.2068, Atru.chr3.183, Atru.chr3.154, Atru.chr4.2592, Atru.chr3.150, Atru.chr5.2119, Atru.chr11.1218, Atru.chr12.359, Atru.chr9.970, Atru.chr5.1252, Atru.chr3.193, Atru.chr5.2379, Atru.chr3.179, Atru.chr7.2564, Atru.chr2.1500, Atru.chr13.1489, Atru.chr5.607, Atru.chr2.3867, Atru.BG.102.p, Atru.chr12.375, Atru.chr3.164, Atru.chr3.2912,
Atru.chr6.1227, Atru.chr8.1601

MapMan bin: Protein homeostasis > ubiquitin-proteasome system > ubiquitin-fold protein conjugation > Cullin-based ubiquitylation complexes > CUL3-BTB E3 ubiquitin ligase complexes
Identifier: 19.2.2.8.2
Parent bin: Protein homeostasis > ubiquitin-proteasome system > ubiquitin-fold protein conjugation > Cullin-based ubiquitylation complexes
Child terms with annotated genes: Protein homeostasis > ubiquitin-proteasome system > ubiquitin-fold protein conjugation > Cullin-based ubiquitylation complexes > CUL3-BTB E3 ubiquitin ligase complexes > scaffold component CUL3 (2); Protein homeostasis > ubiquitin-proteasome system > ubiquitin-fold protein conjugation > Cullin-based ubiquitylation complexes > CUL3-BTB E3 ubiquitin ligase complexes > BTB/POZ substrate adaptor activities (27)
